Pathway: O-Antigen nucleotide sugar biosynthesis - Brevibacillus aydinogluensis
KEGG pathway bayd00541
Organism: Brevibacillus aydinogluensis (Prokaryotes > Bacteria > Bacilli > Brevibacillus)
Projected from a reference pathway through KEGG orthologs, so not all of it need apply to this organism.
Only part of this genome's gene assignments is listed here.
Class: Metabolism > Glycan biosynthesis and metabolism

UDP-ManNAcA biosynthesis, UDP-GlcNAc => UDP-ManNAcA (module M01014, complete in this genome):
Step 1: UDP-N-acetyl-alpha-D-glucosamine <=> UDP-N-acetyl-D-mannosamine (R00420, EC 5.1.3.14). Catalysed by UDP-N-acetylglucosamine 2-epimerase (non-hydrolysing): wecB (BSPP4475_01085).
Step 2: UDP-N-acetyl-D-mannosamine => UDP-N-acetyl-D-mannosaminouronate. UDP-N-acetyl-D-mannosamine + 2 NAD+ + H2O <=> UDP-N-acetyl-D-mannosaminouronate + 2 NADH + 2 H+ (R03317, EC 1.1.1.336). Catalysed by UDP-N-acetyl-D-mannosaminuronic acid dehydrogenase: BSPP4475_14695.

Further reactions:
- UDP-glucose => UDP-glucuronate. UDP-glucose + H2O + 2 NAD+ <=> UDP-glucuronate + 2 NADH + 2 H+ (R00286, EC 1.1.1.22). Catalysed by UDPglucose 6-dehydrogenase: BSPP4475_05960, BSPP4475_10700.
- D-Glucose 1-phosphate => dTDP-glucose. dTTP + D-Glucose 1-phosphate <=> Diphosphate + dTDP-glucose (R02328, EC 2.7.7.24). Catalysed by glucose-1-phosphate thymidylyltransferase: BSPP4475_10720.
- UDP-N-acetyl-alpha-D-glucosamine => UDP-N-acetyl-2-amino-2-deoxy-D-glucuronate. UDP-N-acetyl-alpha-D-glucosamine + 2 NAD+ + H2O <=> UDP-N-acetyl-2-amino-2-deoxy-D-glucuronate + 2 NADH + 2 H+ (R00421, EC 1.1.1.136). Catalysed by UDP-N-acetyl-D-glucosamine dehydrogenase: BSPP4475_10410.
- GDP-mannose => GDP-4-dehydro-6-deoxy-D-mannose. GDP-mannose <=> GDP-4-dehydro-6-deoxy-D-mannose + H2O (R00888, EC 4.2.1.47). Catalysed by GDPmannose 4,6-dehydratase: gmd (BSPP4475_14245).
- D-Mannose 1-phosphate <=> GDP-mannose. GTP + D-Mannose 1-phosphate <=> Diphosphate + GDP-mannose (R00885, EC 2.7.7.13). Catalysed by mannose-1-phosphate guanylyltransferase / mannose-6-phosphate isomerase: BSPP4475_14305; mannose-1-phosphate guanylyltransferase / phosphomannomutase: BSPP4475_06820.
- N-Acetyl-alpha-D-glucosamine 1-phosphate => UDP-N-acetyl-alpha-D-glucosamine. UTP + N-Acetyl-alpha-D-glucosamine 1-phosphate <=> Diphosphate + UDP-N-acetyl-alpha-D-glucosamine (R00416, EC 2.7.7.23). Catalysed by bifunctional UDP-N-acetylglucosamine pyrophosphorylase / glucosamine-1-phosphate N-acetyltransferase: glmU (BSPP4475_20230).

Modules complete in this genome:
- UDP-ManNAcA biosynthesis, UDP-GlcNAc => UDP-ManNAcA (M01014)
